XMP biosynthesis via salvage pathway in Pseudomonas syringae pv. pisi str. 1704B

Class: Purine metabolism. Proteins placed by automatic annotation (unreviewed entries).

Sub-pathway: XMP from xanthine
Step 1 of 1: xanthine phosphoribosyltransferase (EC 2.4.2.22). Genes: xpt (PSYPI_18026, F3GAT2)
  XMP + diphosphate = xanthine + 5-phospho-alpha-D-ribose 1-diphosphate [RHEA:10800]
